A KEGG organism pathway
Organism: Rhodothermus marinus DSM 4252 (Prokaryotes > Bacteria > Rhodothermota > Rhodothermus)
The steps and any description are KEGG's general ones. This genome's genes are matched to them by orthology.

[Reaction sequence 1]
1) D-Glucose 1-phosphate => dTDP-glucose. dTTP + D-Glucose 1-phosphate <=> Diphosphate + dTDP-glucose (R02328, EC 2.7.7.24). Catalysed by glucose-1-phosphate thymidylyltransferase: Rmar_0729, Rmar_1351.
2) dTDP-glucose => dTDP-4-oxo-6-deoxy-D-glucose. dTDP-glucose <=> dTDP-4-oxo-6-deoxy-D-glucose + H2O (R06513, EC 4.2.1.46). Catalysed by dTDP-glucose 4,6-dehydratase: Rmar_1350, Rmar_1858.
3) dTDP-4-oxo-6-deoxy-D-glucose <=> dTDP-4-dehydro-beta-L-rhamnose (R06514, EC 5.1.3.13). Catalysed by dTDP-4-dehydrorhamnose 3,5-epimerase: Rmar_1352.
4) dTDP-4-dehydro-beta-L-rhamnose => dTDP-L-rhamnose. dTDP-L-rhamnose + NADP+ <=> dTDP-4-dehydro-beta-L-rhamnose + NADPH + H+ (R02777, EC 1.1.1.133). Catalysed by dTDP-4-dehydrorhamnose reductase: Rmar_1967.

[Further reactions]
- D-Glucose 6-phosphate <=> 1D-myo-Inositol 3-phosphate (R07324, EC 5.5.1.4). Catalysed by myo-inositol-1-phosphate synthase: Rmar_1195.
- 1D-myo-Inositol 3-phosphate => myo-Inositol. 1D-myo-Inositol 3-phosphate + H2O <=> myo-Inositol + Orthophosphate (R01187, EC 3.1.3.25). Catalysed by myo-inositol-1(or 4)-monophosphatase: Rmar_0385.
- D-Glucose => D-Glucose 6-phosphate. ATP + D-Glucose <=> ADP + D-Glucose 6-phosphate (R00299, EC 2.7.1.2). Catalysed by glucokinase: Rmar_1690.

[Compounds on the reference map, across all species]
D-Glucose; D-Glucose 6-phosphate; D-Glucose 1-phosphate; myo-Inositol; Streptomycin; dTDP-4-dehydro-beta-L-rhamnose; 2,4,6/3,5-Pentahydroxycyclohexanone; dTDP-glucose; Streptidine 6-phosphate; Streptomycin 6-phosphate; 1-Amino-1-deoxy-scyllo-inositol; Dihydrostreptomycin 6-phosphate; 1-Amino-1-deoxy-scyllo-inositol 4-phosphate; 1-Guanidino-1-deoxy-scyllo-inositol 4-phosphate; 1D-1-Guanidino-3-amino-1,3-dideoxy-scyllo-inositol; dTDP-L-rhamnose; dTDP-L-dihydrostreptose; 1D-myo-Inositol 3-phosphate; 1-Guanidino-1-deoxy-scyllo-inositol; 1D-1-Guanidino-1-deoxy-3-dehydro-scyllo-inositol; O-(1->4)-alpha-L-Dihydrostreptosyl-streptidine 6-phosphate; NDP-N-methyl-L-glucosamine; N1-Amidinostreptamine 6-phosphate; dTDP-4-oxo-6-deoxy-D-glucose

Name of this pathway: Streptomycin biosynthesis - Rhodothermus marinus DSM 4252
KEGG pathway rmr00521
Class: Metabolism > Biosynthesis of other secondary metabolites

Streptomycin is an aminocyclitol-aminoglycoside antibiotic produced by Streptomyces griseus. Streptomycin consists of aminocyclitol (streptidine), 6-deoxyhexose (streptose), and N-methyl-L-glucosamine moieties, which are formed by independent biosynthetic pathways. All of the moieties are derived from D-glucose. The streptidine moiety is synthesized via myo-inositol, which is then oxidized at C-1 and transaminated to give scyllo-inosamine. After phosphorylation, the compound is transamidinated by arginine. The same procedure is repeated at the C-3 position. The streptose moiety is made from D-glucose via a dTDP-glucose pathway. The exact biosynthetic route for the N-methyl-L-glucosamine moiety is unknown, though the biosynthetic gene cluster have been proposed.

[Modules complete in this genome]
- dTDP-L-Rha biosynthesis, Glc-1P => dTDP-L-Rha (M00793)

[Related pathways]
- Polyketide sugar unit biosynthesis
